# Pyruvate metabolism - Psychrobacter cibarius
KEGG pathway pcia00620
Organism: Psychrobacter cibarius (Prokaryotes > Bacteria > other Gammaproteobacteria > Psychrobacter)
Derived from the reference map by orthology, which does not show that the pathway is active here.
Class: Metabolism > Carbohydrate metabolism

Pyruvate oxidation, pyruvate => acetyl-CoA (module M00307, complete in this genome)
Step 1: Pyruvate + Thiamin diphosphate => 2-(alpha-Hydroxyethyl)thiamine diphosphate. Pyruvate + Thiamin diphosphate <=> 2-(alpha-Hydroxyethyl)thiamine diphosphate + CO2 (R00014, EC 1.2.4.1). Catalysed by pyruvate dehydrogenase E1 component: aceE (Q6344_05390).
Step 2: 2-(alpha-Hydroxyethyl)thiamine diphosphate + Enzyme N6-(lipoyl)lysine <=> [Dihydrolipoyllysine-residue acetyltransferase] S-acetyldihydrolipoyllysine + Thiamin diphosphate (R03270, EC 1.2.4.1). Catalysed by pyruvate dehydrogenase E1 component: aceE.
Step 3: [Dihydrolipoyllysine-residue acetyltransferase] S-acetyldihydrolipoyllysine <=> Acetyl-CoA + Enzyme N6-(dihydrolipoyl)lysine. Acetyl-CoA + Enzyme N6-(dihydrolipoyl)lysine <=> CoA + [Dihydrolipoyllysine-residue acetyltransferase] S-acetyldihydrolipoyllysine (R02569, EC 2.3.1.12). Catalysed by pyruvate dehydrogenase E2 component (dihydrolipoyllysine-residue acetyltransferase): Q6344_05395.
  Alternative to steps 1-3: Pyruvate => Acetyl-CoA. Pyruvate + CoA + NAD+ <=> Acetyl-CoA + CO2 + NADH + H+ (R00209, EC 1.2.1.104). Catalysed by pyruvate dehydrogenase E1 component: aceE; dihydrolipoyl dehydrogenase: lpdA (Q6344_00665), Q6344_09515; pyruvate dehydrogenase E2 component (dihydrolipoyllysine-residue acetyltransferase): Q6344_05395.
Step 4: Enzyme N6-(dihydrolipoyl)lysine <=> Enzyme N6-(lipoyl)lysine. Enzyme N6-(dihydrolipoyl)lysine + NAD+ <=> Enzyme N6-(lipoyl)lysine + NADH + H+ (R07618, EC 1.8.1.4). Catalysed by dihydrolipoyl dehydrogenase: lpdA, Q6344_09515.

Phosphate acetyltransferase-acetate kinase pathway, acetyl-CoA => acetate (module M00579, complete in this genome)
Step 1: Acetyl-CoA <=> Acetyl phosphate. Acetyl-CoA + Orthophosphate <=> CoA + Acetyl phosphate (R00230, EC 2.3.1.8). Catalysed by phosphate acetyltransferase: pta (Q6344_01340).
Step 2: Acetyl phosphate <=> Acetate. ATP + Acetate <=> ADP + Acetyl phosphate (R00315, EC 2.7.2.1). Catalysed by acetate kinase: Q6344_01345.

CAM (Crassulacean acid metabolism), dark (module M00168, complete in this genome)
Step 1: Phosphoenolpyruvate + CO2 => Oxaloacetate. Orthophosphate + Oxaloacetate <=> H2O + Phosphoenolpyruvate + CO2 (R00345, EC 4.1.1.31). Catalysed by phosphoenolpyruvate carboxylase: ppc (Q6344_03400).
Step 2: Oxaloacetate <=> (S)-Malate. (S)-Malate + NAD+ <=> Oxaloacetate + NADH + H+ (R00342, EC 1.1.1.37). Catalysed by malate dehydrogenase: Q6344_12060.

Further reactions
  (S)-Malate <=> Pyruvate + CO2. (S)-Malate + NADP+ <=> Pyruvate + CO2 + NADPH + H+ (R00216, EC 1.1.1.40). Catalysed by malate dehydrogenase (oxaloacetate-decarboxylating)(NADP+): Q6344_08085.
  Pyruvate <=> Phosphoenolpyruvate. ATP + Pyruvate + H2O <=> AMP + Phosphoenolpyruvate + Orthophosphate (R00199, EC 2.7.9.2). Catalysed by pyruvate, water dikinase: ppsA (Q6344_05300).
  Acetate <=> Acetyl adenylate. ATP + Acetate <=> Diphosphate + Acetyl adenylate (R00316, EC 6.2.1.1). Catalysed by acetyl-CoA synthetase: acs (Q6344_01240), Q6344_08765.
  Acetyl adenylate <=> Acetyl-CoA. Acetyl adenylate + CoA <=> AMP + Acetyl-CoA (R00236, EC 6.2.1.1). Catalysed by acetyl-CoA synthetase: acs, Q6344_08765.
  Acetyl-CoA => Acetoacetyl-CoA. 2 Acetyl-CoA <=> CoA + Acetoacetyl-CoA (R00238, EC 2.3.1.9). Catalysed by acetyl-CoA C-acetyltransferase: Q6344_01685, Q6344_05485, Q6344_08575.
  Acetyl-CoA => (S)-Malate. (S)-Malate + CoA <=> Acetyl-CoA + H2O + Glyoxylate (R00472, EC 2.3.3.9). Catalysed by malate synthase: Q6344_11095.
  (S)-Malate <=> Pyruvate. (S)-Malate + NAD+ <=> Pyruvate + CO2 + NADH + H+ (R00214, EC 1.1.1.38). Catalysed by malate dehydrogenase (oxaloacetate-decarboxylating): Q6344_08105.
  Acetyl-CoA => Malonyl-CoA. ATP + Acetyl-CoA + HCO3- <=> ADP + Orthophosphate + Malonyl-CoA (R00742, EC 6.4.1.2). Catalysed by acetyl-CoA carboxylase, biotin carboxylase subunit: accC (Q6344_06045); acetyl-CoA carboxylase carboxyl transferase subunit alpha: Q6344_01040; acetyl-CoA carboxylase carboxyl transferase subunit beta: accD (Q6344_02830); acetyl-CoA carboxylase biotin carboxyl carrier protein: accB (Q6344_06050).
  Acetyl-CoA => alpha-Isopropylmalate. alpha-Isopropylmalate + CoA <=> Acetyl-CoA + 3-Methyl-2-oxobutanoic acid + H2O (R01213, EC 2.3.3.13). Catalysed by 2-isopropylmalate synthase: leuA (Q6344_06035).
  Pyruvate <=> (R)-Lactate. (R)-Lactate + Quinone <=> Pyruvate + Hydroquinone (R11591, EC 1.1.5.12). Catalysed by D-lactate dehydrogenase (quinone): dld (Q6344_07100), dld (Q6344_08295).
  (R)-Lactate => Pyruvate. (R)-Lactate + 2 Ferricytochrome c <=> Pyruvate + 2 Ferrocytochrome c + 2 H+ (R00197, EC 1.1.2.4). Catalysed by D-lactate dehydrogenase (cytochrome): Q6344_09960.
  (R)-Lactate <=> Pyruvate. (R)-Lactate + NAD+ <=> Pyruvate + NADH + H+ (R00704, EC 1.1.1.28). Catalysed by D-lactate dehydrogenase (quinone): dld.
  (S)-Malate <=> Fumarate. (S)-Malate <=> Fumarate + H2O (R01082, EC 4.2.1.2). Catalysed by fumarate hydratase, class II: fumC (Q6344_11160).
  (S)-Lactate => Pyruvate. (S)-Lactate + 2 Ferricytochrome c <=> Pyruvate + 2 Ferrocytochrome c + 2 H+ (R00196, EC 1.1.2.3). Catalysed by L-lactate dehydrogenase (cytochrome): lldD (Q6344_07105), Q6344_11140.
  Acetaldehyde <=> Acetate. Acetaldehyde + NAD+ + H2O <=> Acetate + NADH + H+ (R00710, EC 1.2.1.3). Catalysed by aldehyde dehydrogenase (NAD+): Q6344_07995; alcohol / (R,R)-butanediol / aldehyde dehydrogenase: Q6344_13530.
  Acetaldehyde <=> Acetate. Acetaldehyde + NADP+ + H2O <=> Acetate + NADPH + H+ (R00711, EC 1.2.1.-). Catalysed by aldehyde dehydrogenase: Q6344_10875.
  Ethanol <=> Acetaldehyde. Ethanol + NAD+ <=> Acetaldehyde + NADH + H+ (R00754, EC 1.1.1.1). Catalysed by S-(hydroxymethyl)glutathione dehydrogenase / alcohol dehydrogenase: Q6344_11460; alcohol dehydrogenase, propanol-preferring: adhP (Q6344_10880); alcohol / (R,R)-butanediol / aldehyde dehydrogenase: Q6344_13530.
  (R)-S-Lactoylglutathione => (R)-Lactate. (R)-S-Lactoylglutathione + H2O <=> Glutathione + (R)-Lactate (R01736, EC 3.1.2.6). Catalysed by hydroxyacylglutathione hydrolase: gloB (Q6344_07475).
  (R)-S-Lactoylglutathione <=> Methylglyoxal. (R)-S-Lactoylglutathione <=> Glutathione + Methylglyoxal (R02530, EC 4.4.1.5). Catalysed by lactoylglutathione lyase: gloA (Q6344_01475).

Other genes on the map
  Q6344_01960: fumarylacetoacetate hydrolase family protein [K29029; EC 5.3.2.2]

Compounds on the reference map, across all species
Pyruvate; Acetyl-CoA; Acetate; Oxaloacetate; Succinate; Formate; Thiamin diphosphate; Phosphoenolpyruvate; Malonyl-CoA; Acetaldehyde; Fumarate; (S)-Malate; (S)-Lactate; Acetyl phosphate; (R)-Lactate; Acetoacetyl-CoA; (S)-Lactaldehyde; Ethanol; Methylglyoxal; (R)-Lactaldehyde; (R)-2-Hydroxybutane-1,2,4-tricarboxylate; (R)-2-Ethylmalate; alpha-Isopropylmalate; Acetylenedicarboxylate; (R)-S-Lactoylglutathione; 2-Hydroxyethylenedicarboxylate; 2-(alpha-Hydroxyethyl)thiamine diphosphate; Acetyl adenylate; 2-Propylmalate; Enzyme N6-(lipoyl)lysine; Enzyme N6-(dihydrolipoyl)lysine; [Dihydrolipoyllysine-residue acetyltransferase] S-acetyldihydrolipoyllysine

Modules complete in this genome
  Phosphate acetyltransferase-acetate kinase pathway, acetyl-CoA => acetate (M00579)
  CAM (Crassulacean acid metabolism), dark (M00168)
  Pyruvate oxidation, pyruvate => acetyl-CoA (M00307)

Related pathways
  Glycolysis / Gluconeogenesis; Citrate cycle (TCA cycle); Fatty acid biosynthesis; Alanine, aspartate and glutamate metabolism; Glycine, serine and threonine metabolism; Valine, leucine and isoleucine biosynthesis; Lysine biosynthesis; Glyoxylate and dicarboxylate metabolism; Propanoate metabolism; Butanoate metabolism; Nicotinate and nicotinamide metabolism
